# Pyrimidine metabolism - Streptomyces roseicoloratus
KEGG pathway sroc00240
Organism: Streptomyces roseicoloratus (Prokaryotes > Bacteria > Actinomycetota > Streptomyces)
Genes are placed on KEGG's reference pathway by orthology. The organism may not use every step.
Class: Metabolism > Nucleotide metabolism

Pyrimidine deoxyribonucleotide biosynthesis, UDP => dTTP (module M00938, complete in this genome):
(1) UDP => dUDP. dUDP + Thioredoxin disulfide + H2O <=> Thioredoxin + UDP (R02018, EC 1.17.4.1). Catalysed by ribonucleoside-diphosphate reductase alpha chain: RGF97_07290, RGF97_10110; ribonucleoside-diphosphate reductase beta chain: RGF97_10115.
(2) dUDP <=> dUTP. ATP + dUDP <=> ADP + dUTP (R02331, EC 2.7.4.6). Catalysed by nucleoside-diphosphate kinase: ndk (RGF97_22890).
(3) dUTP => dUMP. dUTP + H2O <=> dUMP + Diphosphate (R02100, EC 3.6.1.23). Catalysed by dUTP diphosphatase: dut (RGF97_07020).
(4) dUMP => dTMP. dUMP + 5,10-Methylenetetrahydrofolate <=> Dihydrofolate + dTMP (R02101, EC 2.1.1.45). Catalysed by thymidylate synthase: RGF97_21985.
(5) dTMP => dTDP. ATP + dTMP <=> ADP + dTDP (R02094, EC 2.7.4.9). Catalysed by dTMP kinase: tmk (RGF97_18080).
(6) dTDP <=> dTTP. ATP + dTDP <=> ADP + dTTP (R02093, EC 2.7.4.6). Catalysed by nucleoside-diphosphate kinase: ndk.

Pyrimidine ribonucleotide biosynthesis, UMP => UDP/UTP,CDP/CTP (module M00052, complete in this genome):
(1) UMP <=> UDP. ATP + UMP <=> ADP + UDP (R00158, EC 2.7.4.22). Catalysed by uridylate kinase: pyrH (RGF97_08120).
(2) UDP <=> UTP. ATP + UDP <=> ADP + UTP (R00156, EC 2.7.4.6). Catalysed by nucleoside-diphosphate kinase: ndk.
(3) UTP => CTP. ATP + UTP + Ammonia <=> ADP + Orthophosphate + CTP (R00571, EC 6.3.4.2). Catalysed by CTP synthase: RGF97_27170. Alternatively: ATP + UTP + L-Glutamine + H2O <=> ADP + Orthophosphate + CTP + L-Glutamate (R00573, EC 6.3.4.2). Catalysed by CTP synthase: RGF97_27170.
(4) CTP <=> CDP. ATP + CDP <=> ADP + CTP (R00570, EC 2.7.4.6). Catalysed by nucleoside-diphosphate kinase: ndk.

Deoxyribonucleotide biosynthesis, ADP/GDP/CDP/UDP => dATP/dGTP/dCTP/dUTP (module M00053, complete in this genome):
(1) ADP => dADP. dADP + Thioredoxin disulfide + H2O <=> Thioredoxin + ADP (R02017, EC 1.17.4.1). Catalysed by ribonucleoside-diphosphate reductase alpha chain: RGF97_07290, RGF97_10110; ribonucleoside-diphosphate reductase beta chain: RGF97_10115.
(2) dADP => dATP. ATP + dADP <=> ADP + dATP (R01137, EC 2.7.4.6). Catalysed by nucleoside-diphosphate kinase: ndk.
(3) New starting compound: GDP => dGDP. dGDP + Thioredoxin disulfide + H2O <=> GDP + Thioredoxin (R02019, EC 1.17.4.1). Catalysed by ribonucleoside-diphosphate reductase alpha chain: RGF97_07290, RGF97_10110; ribonucleoside-diphosphate reductase beta chain: RGF97_10115.
(4) dGDP => dGTP. ATP + dGDP <=> ADP + dGTP (R01857, EC 2.7.4.6). Catalysed by nucleoside-diphosphate kinase: ndk.
(5) New starting compound: CDP => dCDP. dCDP + Thioredoxin disulfide + H2O <=> Thioredoxin + CDP (R02024, EC 1.17.4.1). Catalysed by ribonucleoside-diphosphate reductase alpha chain: RGF97_07290, RGF97_10110; ribonucleoside-diphosphate reductase beta chain: RGF97_10115.
(6) dCDP <=> dCTP. ATP + dCDP <=> ADP + dCTP (R02326, EC 2.7.4.6). Catalysed by nucleoside-diphosphate kinase: ndk.
(7) New starting compound: UDP => dUDP. Reaction R02018 (RGF97_07290, RGF97_10110, RGF97_10115), as in step 1 of module M00938.
(8) dUDP <=> dUTP. Reaction R02331 (ndk), as in step 2 of module M00938.

Pyrimidine degradation, uracil => beta-alanine, thymine => 3-aminoisobutanoate (module M00046, partly present):
(1) Uracil <=> 5,6-Dihydrouracil. Reaction R00978 or R00977. No gene is listed for this step.
(2) 5,6-Dihydrouracil <=> 3-Ureidopropionate. 5,6-Dihydrouracil + H2O <=> 3-Ureidopropionate (R02269, EC 3.5.2.2). Catalysed by dihydropyrimidinase: hydA (RGF97_04490).
(3) 3-Ureidopropionate => beta-Alanine. 3-Ureidopropionate + H2O <=> beta-Alanine + CO2 + Ammonia (R00905, EC 3.5.1.6). Catalysed by beta-ureidopropionase: RGF97_04500; beta-ureidopropionase / N-carbamoyl-L-amino-acid hydrolase: RGF97_20245.
(4) New starting compound: Thymine <=> (R)-5,6-Dihydrothymine. Reaction R01415 or R11026. No gene is listed for this step.
(5) (R)-5,6-Dihydrothymine <=> (R)-3-Ureidoisobutyrate. (R)-5,6-Dihydrothymine + H2O <=> (R)-3-Ureidoisobutyrate (R03055, EC 3.5.2.2). Catalysed by dihydropyrimidinase: hydA.
(6) (R)-3-Ureidoisobutyrate => (R)-3-Amino-2-methylpropanoate. (R)-3-Ureidoisobutyrate + H2O <=> (R)-3-Amino-2-methylpropanoate + CO2 + Ammonia (R04666, EC 3.5.1.6). Catalysed by beta-ureidopropionase: RGF97_04500; beta-ureidopropionase / N-carbamoyl-L-amino-acid hydrolase: RGF97_20245.

Further reactions:
L-Glutamine => Carbamoyl phosphate. 2 ATP + L-Glutamine + HCO3- + H2O <=> 2 ADP + Orthophosphate + L-Glutamate + Carbamoyl phosphate (R00575, EC 6.3.5.5). Catalysed by carbamoyl-phosphate synthase large subunit: carB (RGF97_28655); carbamoyl-phosphate synthase small subunit: carA (RGF97_28650).
Carbamoyl phosphate => N-Carbamoyl-L-aspartate. Carbamoyl phosphate + L-Aspartate <=> Orthophosphate + N-Carbamoyl-L-aspartate (R01397, EC 2.1.3.2). Catalysed by aspartate carbamoyltransferase catalytic subunit: RGF97_28635.
N-Carbamoyl-L-aspartate <=> (S)-Dihydroorotate. (S)-Dihydroorotate + H2O <=> N-Carbamoyl-L-aspartate (R01993, EC 3.5.2.3). Catalysed by dihydroorotase: RGF97_28640.
Orotate + 5-Phospho-alpha-D-ribose 1-diphosphate <=> Orotidine 5'-phosphate. Orotidine 5'-phosphate + Diphosphate <=> Orotate + 5-Phospho-alpha-D-ribose 1-diphosphate (R01870, EC 2.4.2.10). Catalysed by orotate phosphoribosyltransferase: RGF97_17290, pyrE (RGF97_17490).
Orotidine 5'-phosphate => UMP. Orotidine 5'-phosphate <=> UMP + CO2 (R00965, EC 4.1.1.23). Catalysed by orotidine-5'-phosphate decarboxylase: pyrF (RGF97_28665).
3-Oxopropanoate => 3-Hydroxypropanoate. 3-Hydroxypropanoate + NADP+ <=> 3-Oxopropanoate + NADPH + H+ (R09289, EC 1.1.1.-). Catalysed by 3-hydroxypropanoate dehydrogenase: RGF97_10900.
Uracil => UMP. UMP + Diphosphate <=> Uracil + 5-Phospho-alpha-D-ribose 1-diphosphate (R00966, EC 2.4.2.9). Catalysed by uracil phosphoribosyltransferase: upp (RGF97_15550); pyrimidine operon attenuation protein / uracil phosphoribosyltransferase: pyrR (RGF97_28630).
UMP => Uridine. UMP + H2O <=> Uridine + Orthophosphate (R00963, EC 3.1.3.5). Catalysed by 5'-nucleotidase: RGF97_14905; 5'-nucleotidase: RGF97_21335.
Uracil <=> Pseudouridine 5'-phosphate. Uracil + D-Ribose 5-phosphate <=> Pseudouridine 5'-phosphate + H2O (R01055, EC 4.2.1.70). Catalysed by pseudouridylate synthase: RGF97_26265.
dUMP => dUDP. ATP + dUMP <=> ADP + dUDP (R02098, EC 2.7.4.9). Catalysed by dTMP kinase: tmk.
dUMP => Deoxyuridine. dUMP + H2O <=> Deoxyuridine + Orthophosphate (R02102, EC 3.1.3.5). Catalysed by 5'-nucleotidase: RGF97_14905; 5'-nucleotidase: RGF97_21335.
Deoxyuridine => dUMP. ATP + Deoxyuridine <=> ADP + dUMP (R02099, EC 2.7.1.21). Catalysed by thymidine kinase: RGF97_07105.
Deoxyuridine <=> Uracil. Deoxyuridine + Orthophosphate <=> Uracil + 2-Deoxy-D-ribose 1-phosphate (R02484, EC 2.4.2.4). Catalysed by thymidine phosphorylase: RGF97_11780.
dTMP => Thymidine. dTMP + H2O <=> Thymidine + Orthophosphate (R01569, EC 3.1.3.5). Catalysed by 5'-nucleotidase: RGF97_14905; 5'-nucleotidase: RGF97_21335.
Thymidine => dTMP. ATP + Thymidine <=> ADP + dTMP (R01567, EC 2.7.1.21). Catalysed by thymidine kinase: RGF97_07105.
Thymidine <=> Thymine + 2-Deoxy-D-ribose 1-phosphate. Thymidine + Orthophosphate <=> Thymine + 2-Deoxy-D-ribose 1-phosphate (R01570, EC 2.4.2.4). Catalysed by thymidine phosphorylase: RGF97_11780.
Cytosine => Uracil. Cytosine + H2O <=> Uracil + Ammonia (R00974, EC 3.5.4.1). Catalysed by cytosine/creatinine deaminase: RGF97_12865.
CMP => Cytidine. CMP + H2O <=> Cytidine + Orthophosphate (R00511, EC 3.1.3.5). Catalysed by 5'-nucleotidase: RGF97_14905; 5'-nucleotidase: RGF97_21335.
CMP <=> CDP. ATP + CMP <=> ADP + CDP (R00512, EC 2.7.4.25). Catalysed by CMP/dCMP kinase: cmk (RGF97_27255).
dCMP => Deoxycytidine. dCMP + H2O <=> Deoxycytidine + Orthophosphate (R01664, EC 3.1.3.5). Catalysed by 5'-nucleotidase: RGF97_14905; 5'-nucleotidase: RGF97_21335.
dCMP <=> dCDP. ATP + dCMP <=> ADP + dCDP (R01665, EC 2.7.4.25). Catalysed by CMP/dCMP kinase: cmk.
2'-Deoxy-5-hydroxymethylcytidine-5'-diphosphate => 2'-Deoxy-5-hydroxymethylcytidine-5'-triphosphate. 2'-Deoxy-5-hydroxymethylcytidine-5'-diphosphate + ATP <=> 2'-Deoxy-5-hydroxymethylcytidine-5'-triphosphate + ADP (R00139, EC 2.7.4.6). Catalysed by nucleoside-diphosphate kinase: ndk.
Deoxycytidine => Deoxyuridine. Deoxycytidine + H2O <=> Deoxyuridine + Ammonia (R02485, EC 3.5.4.5). Catalysed by cytidine deaminase: RGF97_11785.
dCTP => dUTP. dCTP + H2O <=> dUTP + Ammonia (R02325, EC 3.5.4.13). Catalysed by dCTP deaminase: dcd (RGF97_17380), RGF97_22415.
Cytidine => Uridine. Cytidine + H2O <=> Uridine + Ammonia (R01878, EC 3.5.4.5). Catalysed by cytidine deaminase: RGF97_11785.
5-Methylcytosine => Thymine. 5-Methylcytosine + H2O <=> Thymine + Ammonia (R01411, EC 3.5.4.1). Catalysed by cytosine/creatinine deaminase: RGF97_12865.
2',3'-Cyclic UMP => 3'-UMP. 2',3'-Cyclic UMP + H2O <=> 3'-UMP (R03538, EC 3.1.4.16). Catalysed by 2',3'-cyclic-nucleotide 2'-phosphodiesterase / 3'-nucleotidase: RGF97_26080.
3'-UMP => Uridine. 3'-UMP + H2O <=> Uridine + Orthophosphate (R01877, EC 3.1.3.6). Catalysed by 2',3'-cyclic-nucleotide 2'-phosphodiesterase / 3'-nucleotidase: RGF97_26080.
2',3'-Cyclic CMP => 3'-CMP. 2',3'-Cyclic CMP + H2O <=> 3'-CMP (R03929, EC 3.1.4.16). Catalysed by 2',3'-cyclic-nucleotide 2'-phosphodiesterase / 3'-nucleotidase: RGF97_26080.
3'-CMP => Cytidine. 3'-CMP + H2O <=> Cytidine + Orthophosphate (R02370, EC 3.1.3.6). Catalysed by 2',3'-cyclic-nucleotide 2'-phosphodiesterase / 3'-nucleotidase: RGF97_26080.

Modules complete in this genome:
Pyrimidine ribonucleotide biosynthesis, UMP => UDP/UTP,CDP/CTP (M00052)
Deoxyribonucleotide biosynthesis, ADP/GDP/CDP/UDP => dATP/dGTP/dCTP/dUTP (M00053)
Pyrimidine deoxyribonucleotide biosynthesis, UDP => dTTP (M00938)
